Purine metabolism - Pseudomonas alkylphenolica
KEGG pathway palk00230
Organism: Pseudomonas alkylphenolica (Prokaryotes > Bacteria > other Gammaproteobacteria > Pseudomonas)
The steps and any description are KEGG's general ones. This genome's genes are matched to them by orthology.
Class: Metabolism > Nucleotide metabolism

## De novo purine biosynthesis, PRPP + glutamine => IMP (module M00048, complete in this genome)
1. 5-Phospho-alpha-D-ribose 1-diphosphate + L-Glutamine => 5-Phosphoribosylamine. 5-Phosphoribosylamine + Diphosphate + L-Glutamate <=> L-Glutamine + 5-Phospho-alpha-D-ribose 1-diphosphate + H2O (R01072, EC 2.4.2.14). Catalysed by amidophosphoribosyltransferase: PSAKL28_15310.
2. 5-Phosphoribosylamine => 5'-Phosphoribosylglycinamide. ATP + 5-Phosphoribosylamine + Glycine <=> ADP + Orthophosphate + 5'-Phosphoribosylglycinamide (R04144, EC 6.3.4.13). Catalysed by phosphoribosylamine---glycine ligase: PSAKL28_47230.
3. 5'-Phosphoribosylglycinamide => 5'-Phosphoribosyl-N-formylglycinamide. 10-Formyltetrahydrofolate + 5'-Phosphoribosylglycinamide <=> Tetrahydrofolate + 5'-Phosphoribosyl-N-formylglycinamide (R04325, EC 2.1.2.2). Catalysed by phosphoribosylglycinamide formyltransferase 1: PSAKL28_12790. Alternatively: Formate + ATP + 5'-Phosphoribosylglycinamide <=> ADP + Orthophosphate + 5'-Phosphoribosyl-N-formylglycinamide (R06974, EC 6.3.1.21). Catalysed by phosphoribosylglycinamide formyltransferase 2: PSAKL28_41870.
4. 5'-Phosphoribosyl-N-formylglycinamide => 2-(Formamido)-N1-(5'-phosphoribosyl)acetamidine. ATP + 5'-Phosphoribosyl-N-formylglycinamide + L-Glutamine + H2O <=> ADP + Orthophosphate + 2-(Formamido)-N1-(5'-phosphoribosyl)acetamidine + L-Glutamate (R04463, EC 6.3.5.3). Catalysed by phosphoribosylformylglycinamidine synthase: PSAKL28_41950.
5. 2-(Formamido)-N1-(5'-phosphoribosyl)acetamidine => Aminoimidazole ribotide. ATP + 2-(Formamido)-N1-(5'-phosphoribosyl)acetamidine <=> ADP + Orthophosphate + Aminoimidazole ribotide (R04208, EC 6.3.3.1). Catalysed by phosphoribosylformylglycinamidine cyclo-ligase: PSAKL28_12800.
6. Aminoimidazole ribotide => 5-Carboxyamino-1-(5-phospho-D-ribosyl)imidazole. ATP + Aminoimidazole ribotide + HCO3- <=> ADP + Orthophosphate + 5-Carboxyamino-1-(5-phospho-D-ribosyl)imidazole (R07404, EC 6.3.4.18). Catalysed by 5-(carboxyamino)imidazole ribonucleotide synthase: PSAKL28_52000.
7. 5-Carboxyamino-1-(5-phospho-D-ribosyl)imidazole <=> 1-(5-Phospho-D-ribosyl)-5-amino-4-imidazolecarboxylate (R07405, EC 5.4.99.18). Catalysed by 5-(carboxyamino)imidazole ribonucleotide mutase: PSAKL28_52010.
8. 1-(5-Phospho-D-ribosyl)-5-amino-4-imidazolecarboxylate <=> 1-(5'-Phosphoribosyl)-5-amino-4-(N-succinocarboxamide)-imidazole. ATP + 1-(5-Phospho-D-ribosyl)-5-amino-4-imidazolecarboxylate + L-Aspartate <=> ADP + Orthophosphate + 1-(5'-Phosphoribosyl)-5-amino-4-(N-succinocarboxamide)-imidazole (R04591, EC 6.3.2.6). Catalysed by phosphoribosylaminoimidazole-succinocarboxamide synthase: PSAKL28_40100.
9. 1-(5'-Phosphoribosyl)-5-amino-4-(N-succinocarboxamide)-imidazole <=> 1-(5'-Phosphoribosyl)-5-amino-4-imidazolecarboxamide. 1-(5'-Phosphoribosyl)-5-amino-4-(N-succinocarboxamide)-imidazole <=> Fumarate + 1-(5'-Phosphoribosyl)-5-amino-4-imidazolecarboxamide (R04559, EC 4.3.2.2). Catalysed by adenylosuccinate lyase: PSAKL28_34390.
10. 1-(5'-Phosphoribosyl)-5-amino-4-imidazolecarboxamide => 1-(5'-Phosphoribosyl)-5-formamido-4-imidazolecarboxamide. 10-Formyltetrahydrofolate + 1-(5'-Phosphoribosyl)-5-amino-4-imidazolecarboxamide <=> Tetrahydrofolate + 1-(5'-Phosphoribosyl)-5-formamido-4-imidazolecarboxamide (R04560, EC 2.1.2.3). Catalysed by phosphoribosylaminoimidazolecarboxamide formyltransferase / IMP cyclohydrolase: PSAKL28_47220.
11. 1-(5'-Phosphoribosyl)-5-formamido-4-imidazolecarboxamide <=> IMP. IMP + H2O <=> 1-(5'-Phosphoribosyl)-5-formamido-4-imidazolecarboxamide (R01127, EC 3.5.4.10). Catalysed by phosphoribosylaminoimidazolecarboxamide formyltransferase / IMP cyclohydrolase: PSAKL28_47220.

## Adenine ribonucleotide degradation, AMP => Urate (module M00958, complete in this genome)
1. AMP => IMP. Reaction R00181. No gene is listed for this step.
2. IMP => Inosine. IMP + H2O <=> Inosine + Orthophosphate (R01126, EC 3.1.3.5, 3.1.3.-). Catalysed by 5'-nucleotidase: PSAKL28_17710; 5'/3'-nucleotidase: PSAKL28_40820; GMP/IMP 5'-nucleotidase: PSAKL28_02800.
3. From the substrate of step 1: AMP => Adenosine. AMP + H2O <=> Adenosine + Orthophosphate (R00183, EC 3.1.3.5). Catalysed by 5'-nucleotidase: PSAKL28_17710; 5'/3'-nucleotidase: PSAKL28_40820.
4. Adenosine => Inosine. Adenosine + H2O <=> Inosine + Ammonia (R01560, EC 3.5.4.4). Catalysed by purine-nucleoside/S-methyl-5'-thioadenosine phosphorylase / adenosine deaminase: PSAKL28_07880.
5. Inosine <=> Hypoxanthine. Inosine + Orthophosphate <=> Hypoxanthine + alpha-D-Ribose 1-phosphate (R01863, EC 2.4.2.1). Catalysed by purine-nucleoside/S-methyl-5'-thioadenosine phosphorylase / adenosine deaminase: PSAKL28_07880; purine/pyrimidine-nucleoside phosphorylase: PSAKL28_36460.
6. Hypoxanthine => Xanthine. Hypoxanthine + NAD+ + H2O <=> Xanthine + NADH + H+ (R01768, EC 1.17.1.4). Catalysed by xanthine dehydrogenase small subunit: PSAKL28_36720; xanthine dehydrogenase large subunit: PSAKL28_36730.
7. Xanthine => Urate. Xanthine + NAD+ + H2O <=> Urate + NADH + H+ (R02103, EC 1.17.1.4). Catalysed by xanthine dehydrogenase small subunit: PSAKL28_36720; xanthine dehydrogenase large subunit: PSAKL28_36730.

## Guanine ribonucleotide biosynthesis, IMP => GDP,GTP (module M00050, complete in this genome)
1. IMP => Xanthosine 5'-phosphate. IMP + NAD+ + H2O <=> Xanthosine 5'-phosphate + NADH + H+ (R01130, EC 1.1.1.205). Catalysed by IMP dehydrogenase: PSAKL28_42060.
2. Xanthosine 5'-phosphate => GMP. ATP + Xanthosine 5'-phosphate + Ammonia <=> AMP + Diphosphate + GMP (R01230, EC 6.3.5.2). Catalysed by GMP synthase (glutamine-hydrolysing): PSAKL28_42050. Alternatively: ATP + Xanthosine 5'-phosphate + L-Glutamine + H2O <=> AMP + Diphosphate + GMP + L-Glutamate (R01231, EC 6.3.5.2). Catalysed by GMP synthase (glutamine-hydrolysing): PSAKL28_42050.
3. GMP <=> GDP. ATP + GMP <=> ADP + GDP (R00332, EC 2.7.4.8). Catalysed by guanylate kinase: PSAKL28_51580.
4. GDP <=> GTP. ATP + GDP <=> ADP + GTP (R00330, EC 2.7.4.6). Catalysed by nucleoside-diphosphate kinase: PSAKL28_43580.

## Adenine ribonucleotide biosynthesis, IMP => ADP,ATP (module M00049, complete in this genome)
1. IMP => N6-(1,2-Dicarboxyethyl)-AMP. GTP + IMP + L-Aspartate <=> GDP + Orthophosphate + N6-(1,2-Dicarboxyethyl)-AMP (R01135, EC 6.3.4.4). Catalysed by adenylosuccinate synthase: PSAKL28_47870.
2. N6-(1,2-Dicarboxyethyl)-AMP => AMP. N6-(1,2-Dicarboxyethyl)-AMP <=> Fumarate + AMP (R01083, EC 4.3.2.2). Catalysed by adenylosuccinate lyase: PSAKL28_34390.
3. AMP <=> ADP. ATP + AMP <=> 2 ADP (R00127, EC 2.7.4.3). Catalysed by adenylate kinase: PSAKL28_41380.
4. ADP <=> ATP. ATP + NDP <=> ADP + Nucleoside triphosphate (R00331, EC 2.7.4.6). Catalysed by nucleoside-diphosphate kinase: PSAKL28_43580.

## Deoxyribonucleotide biosynthesis, ADP/GDP/CDP/UDP => dATP/dGTP/dCTP/dUTP (module M00053, complete in this genome)
1. ADP => dADP. dADP + Thioredoxin disulfide + H2O <=> Thioredoxin + ADP (R02017, EC 1.17.4.1). Catalysed by ribonucleoside-diphosphate reductase alpha chain: PSAKL28_12490; ribonucleoside-diphosphate reductase beta chain: PSAKL28_12480.
2. dADP <=> dATP. ATP + dADP <=> ADP + dATP (R01137, EC 2.7.4.6). Catalysed by nucleoside-diphosphate kinase: PSAKL28_43580.
3. New starting compound: GDP => dGDP. dGDP + Thioredoxin disulfide + H2O <=> GDP + Thioredoxin (R02019, EC 1.17.4.1). Catalysed by ribonucleoside-diphosphate reductase alpha chain: PSAKL28_12490; ribonucleoside-diphosphate reductase beta chain: PSAKL28_12480.
4. dGDP <=> dGTP. ATP + dGDP <=> ADP + dGTP (R01857, EC 2.7.4.6). Catalysed by nucleoside-diphosphate kinase: PSAKL28_43580.
5. New starting compound: CDP => dCDP. dCDP + Thioredoxin disulfide + H2O <=> Thioredoxin + CDP (R02024, EC 1.17.4.1). Catalysed by ribonucleoside-diphosphate reductase alpha chain: PSAKL28_12490; ribonucleoside-diphosphate reductase beta chain: PSAKL28_12480.
6. dCDP => dCTP. ATP + dCDP <=> ADP + dCTP (R02326, EC 2.7.4.6). Catalysed by nucleoside-diphosphate kinase: PSAKL28_43580.
7. New starting compound: UDP => dUDP. dUDP + Thioredoxin disulfide + H2O <=> Thioredoxin + UDP (R02018, EC 1.17.4.1). Catalysed by ribonucleoside-diphosphate reductase alpha chain: PSAKL28_12490; ribonucleoside-diphosphate reductase beta chain: PSAKL28_12480.
8. dUDP => dUTP. ATP + dUDP <=> ADP + dUTP (R02331, EC 2.7.4.6). Catalysed by nucleoside-diphosphate kinase: PSAKL28_43580.

## Guanine ribonucleotide degradation, GMP => Urate (module M00959, complete in this genome)
1. GMP => Guanosine. GMP + H2O <=> Guanosine + Orthophosphate (R01227, EC 3.1.3.5, 3.1.3.-). Catalysed by 5'-nucleotidase: PSAKL28_17710; 5'/3'-nucleotidase: PSAKL28_40820; GMP/IMP 5'-nucleotidase: PSAKL28_02800.
2. Guanosine <=> Guanine. Guanosine + Orthophosphate <=> Guanine + alpha-D-Ribose 1-phosphate (R02147, EC 2.4.2.1). Catalysed by purine-nucleoside/S-methyl-5'-thioadenosine phosphorylase / adenosine deaminase: PSAKL28_07880; purine/pyrimidine-nucleoside phosphorylase: PSAKL28_36460.
3. Guanine => Xanthine. Guanine + H2O <=> Xanthine + Ammonia (R01676, EC 3.5.4.3). Catalysed by guanine deaminase: PSAKL28_36750.
4. Xanthine => Urate. Reaction R02103 (PSAKL28_36720, PSAKL28_36730), as in step 7 of module M00958.

## Purine degradation, xanthine => urea (module M00546, partly present)
1. Xanthine => Urate. Reaction R02103 (PSAKL28_36720, PSAKL28_36730), as in step 7 of module M00958.
2. Urate => 5-Hydroxyisourate. Reaction R02106 or R09514. No gene is listed for this step.
3. 5-Hydroxyisourate => 5-Hydroxy-2-oxo-4-ureido-2,5-dihydro-1H-imidazole-5-carboxylate. 5-Hydroxyisourate + H2O <=> 5-Hydroxy-2-oxo-4-ureido-2,5-dihydro-1H-imidazole-5-carboxylate (R06601, EC 3.5.2.17). Catalysed by 5-hydroxyisourate hydrolase: PSAKL28_36780.
4. 5-Hydroxy-2-oxo-4-ureido-2,5-dihydro-1H-imidazole-5-carboxylate => (S)-Allantoin. 5-Hydroxy-2-oxo-4-ureido-2,5-dihydro-1H-imidazole-5-carboxylate <=> (S)-Allantoin + CO2 (R06604, EC 4.1.1.97). Catalysed by 2-oxo-4-hydroxy-4-carboxy-5-ureidoimidazoline decarboxylase: PSAKL28_36800.
5. (S)-Allantoin <=> Allantoate. (S)-Allantoin + H2O <=> Allantoate (R02425, EC 3.5.2.5). Catalysed by allantoinase: PSAKL28_22630, PSAKL28_36790.
6. Allantoate <=> Urea. Reaction R02422. No gene is listed for this step.

## Further reactions
D-Ribose 5-phosphate => 5-Phospho-alpha-D-ribose 1-diphosphate. ATP + D-Ribose 5-phosphate <=> AMP + 5-Phospho-alpha-D-ribose 1-diphosphate (R01049, EC 2.7.6.1). Catalysed by ribose-phosphate pyrophosphokinase: PSAKL28_45830, PSAKL28_25040.
1-(5'-Phosphoribosyl)-5-amino-4-imidazolecarboxamide <=> 5-Amino-4-imidazolecarboxyamide. 1-(5'-Phosphoribosyl)-5-amino-4-imidazolecarboxamide + Diphosphate <=> 5-Amino-4-imidazolecarboxyamide + 5-Phospho-alpha-D-ribose 1-diphosphate (R04378, EC 2.4.2.7). Catalysed by adenine phosphoribosyltransferase: PSAKL28_36630.
AMP => Adenine. AMP + H2O <=> Adenine + D-Ribose 5-phosphate (R00182, EC 3.2.2.4). Catalysed by AMP nucleosidase: PSAKL28_06710; pyrimidine/purine-5'-nucleotide nucleosidase: PSAKL28_20730.
Adenine => Hypoxanthine. Adenine + H2O <=> Hypoxanthine + Ammonia (R01244, EC 3.5.4.2). Catalysed by adenine deaminase: PSAKL28_46790.
Hypoxanthine => IMP. IMP + Diphosphate <=> Hypoxanthine + 5-Phospho-alpha-D-ribose 1-diphosphate (R01132, EC 2.4.2.8). Catalysed by hypoxanthine phosphoribosyltransferase: PSAKL28_45650.
dAMP <=> dADP. ATP + dAMP <=> ADP + dADP (R01547, EC 2.7.4.3). Catalysed by adenylate kinase: PSAKL28_41380.
dAMP <=> Deoxyadenosine. dAMP + H2O <=> Deoxyadenosine + Orthophosphate (R02088, EC 3.1.3.5). Catalysed by 5'-nucleotidase: PSAKL28_17710; 5'/3'-nucleotidase: PSAKL28_40820.
AMP <=> Adenine. AMP + Diphosphate <=> Adenine + 5-Phospho-alpha-D-ribose 1-diphosphate (R00190, EC 2.4.2.7). Catalysed by adenine phosphoribosyltransferase: PSAKL28_36630.
Adenosine <=> Adenine. Adenosine + Orthophosphate <=> Adenine + alpha-D-Ribose 1-phosphate (R01561, EC 2.4.2.1). Catalysed by purine-nucleoside/S-methyl-5'-thioadenosine phosphorylase / adenosine deaminase: PSAKL28_07880; purine/pyrimidine-nucleoside phosphorylase: PSAKL28_36460.
Xanthine => Xanthosine 5'-phosphate. Xanthosine 5'-phosphate + Diphosphate <=> Xanthine + 5-Phospho-alpha-D-ribose 1-diphosphate (R02142, EC 2.4.2.22, 2.4.2.8). Catalysed by hypoxanthine phosphoribosyltransferase: PSAKL28_45650; xanthine phosphoribosyltransferase: PSAKL28_51290.
Xanthosine 5'-phosphate => Xanthosine. Xanthosine 5'-phosphate + H2O <=> Xanthosine + Orthophosphate (R02719, EC 3.1.3.5). Catalysed by 5'-nucleotidase: PSAKL28_17710; 5'/3'-nucleotidase: PSAKL28_40820.
Xanthosine <=> Xanthine. Xanthosine + Orthophosphate <=> Xanthine + alpha-D-Ribose 1-phosphate (R02297, EC 2.4.2.1). Catalysed by purine/pyrimidine-nucleoside phosphorylase: PSAKL28_36460.
(S)-Allantoin <=> (R)(-)-Allantoin (R03925, EC 5.1.99.3). Catalysed by allantoin racemase: PSAKL28_33620.
(S)-Ureidoglycine => (S)-Ureidoglycolate. (S)-Ureidoglycine + H2O <=> (S)-Ureidoglycolate + Ammonia (R05554, EC 3.5.3.26). Catalysed by (S)-ureidoglycine aminohydrolase: PSAKL28_20310.
(S)-Ureidoglycolate <=> Urea + Glyoxylate. (S)-Ureidoglycolate <=> Glyoxylate + Urea (R00776, EC 4.3.2.3). Catalysed by ureidoglycolate lyase: PSAKL28_36810.
Urea => HCO3- + Ammonia. Urea + 2 H2O <=> HCO3- + 2 Ammonia (R13420, EC 3.5.1.5). Catalysed by urease subunit alpha: PSAKL28_28060; urease subunit beta: PSAKL28_28070; urease subunit gamma: PSAKL28_28080.
Carbamoyl phosphate => HCO3- + Ammonia. ATP + Ammonia + HCO3- <=> ADP + Carbamoyl phosphate + H2O (R00150, EC 2.7.2.2). Catalysed by carbamate kinase: PSAKL28_42500.
P1,P4-Bis(5'-adenosyl)tetraphosphate => ADP. P1,P4-Bis(5'-adenosyl)tetraphosphate + H2O <=> 2 ADP (R00125, EC 3.6.1.41). Catalysed by bis(5'-nucleosyl)-tetraphosphatase (symmetrical): PSAKL28_04360.
ATP => AMP. ATP + H2O <=> AMP + Diphosphate (R00087, EC 3.6.1.9). Catalysed by nucleoside triphosphate diphosphatase: PSAKL28_12750.
ATP => 3',5'-Cyclic AMP. ATP <=> 3',5'-Cyclic AMP + Diphosphate (R00089, EC 4.6.1.1). Catalysed by adenylate cyclase, class 1: PSAKL28_50950.
3',5'-Cyclic AMP => AMP. 3',5'-Cyclic AMP + H2O <=> AMP (R00191, EC 3.1.4.53). Catalysed by 3',5'-cyclic-AMP phosphodiesterase: PSAKL28_48160.
ATP => dATP. ATP + Formate <=> dATP + CO2 + H2O (R11634, EC 1.1.98.6). Catalysed by ribonucleoside-triphosphate reductase (formate): PSAKL28_21540.
Guanine => GMP. GMP + Diphosphate <=> Guanine + 5-Phospho-alpha-D-ribose 1-diphosphate (R01229, EC 2.4.2.22, 2.4.2.8). Catalysed by hypoxanthine phosphoribosyltransferase: PSAKL28_45650; xanthine phosphoribosyltransferase: PSAKL28_51290.
dGTP => dGMP. dGTP + H2O <=> dGMP + Diphosphate (R01855, EC 3.6.1.-). Catalysed by XTP/dITP diphosphohydrolase: PSAKL28_49920.
dGMP <=> Deoxyguanosine. dGMP + H2O <=> Deoxyguanosine + Orthophosphate (R01968, EC 3.1.3.5). Catalysed by 5'-nucleotidase: PSAKL28_17710; 5'/3'-nucleotidase: PSAKL28_40820.
dGMP <=> dGDP. ATP + dGMP <=> ADP + dGDP (R02090, EC 2.7.4.8). Catalysed by guanylate kinase: PSAKL28_51580.
N6-Succino-2-amino-2'-deoxyadenylate => dZMP. N6-Succino-2-amino-2'-deoxyadenylate <=> dZMP + Fumarate (R12851, EC 4.3.2.2). Catalysed by adenylosuccinate lyase: PSAKL28_34390.
dZMP => dZDP. dZMP + ATP <=> dZDP + ADP (R12852, EC 2.7.4.8). Catalysed by guanylate kinase: PSAKL28_51580.
dZDP => dZTP. dZDP + ATP <=> dZTP + ADP (R12853, EC 2.7.4.6). Catalysed by nucleoside-diphosphate kinase: PSAKL28_43580.
dGTP => Deoxyguanosine. dGTP + H2O <=> Deoxyguanosine + Triphosphate (R01856, EC 3.1.5.1). Catalysed by dGTPase: PSAKL28_15990.
GTP => GMP. GTP + H2O <=> GMP + Diphosphate (R00426, EC 3.6.1.9). Catalysed by nucleoside triphosphate diphosphatase: PSAKL28_12750.
GTP => Guanosine 3'-diphosphate 5'-triphosphate. ATP + GTP <=> AMP + Guanosine 3'-diphosphate 5'-triphosphate (R00429, EC 2.7.6.5). Catalysed by GTP pyrophosphokinase: PSAKL28_12740; GTP diphosphokinase / guanosine-3',5'-bis(diphosphate) 3'-diphosphatase: PSAKL28_51650.
Guanosine 3'-diphosphate 5'-triphosphate <=> Guanosine 3',5'-bis(diphosphate). Guanosine 3'-diphosphate 5'-triphosphate + H2O <=> Guanosine 3',5'-bis(diphosphate) + Orthophosphate (R03409, EC 3.6.1.11, 3.6.1.40). Catalysed by exopolyphosphatase / guanosine-5'-triphosphate,3'-diphosphate pyrophosphatase: PSAKL28_18210, PSAKL28_50710.
Guanosine 3',5'-bis(diphosphate) <=> GDP. Guanosine 3',5'-bis(diphosphate) + H2O <=> GDP + Diphosphate (R00336, EC 3.1.7.2). Catalysed by GTP diphosphokinase / guanosine-3',5'-bis(diphosphate) 3'-diphosphatase: PSAKL28_51650.
GTP => 3',5'-Cyclic GMP. GTP <=> 3',5'-Cyclic GMP + Diphosphate (R00434, EC 4.6.1.1). Catalysed by adenylate cyclase, class 1: PSAKL28_50950.
GTP => dGTP. GTP + Formate <=> dGTP + CO2 + H2O (R11633, EC 1.1.98.6). Catalysed by ribonucleoside-triphosphate reductase (formate): PSAKL28_21540.
IDP <=> ITP. ATP + IDP <=> ADP + ITP (R00722, EC 2.7.4.6). Catalysed by nucleoside-diphosphate kinase: PSAKL28_43580.
ITP => IMP. ITP + H2O <=> IMP + Diphosphate (R00720, EC 3.6.1.66). Catalysed by XTP/dITP diphosphohydrolase: PSAKL28_49920; nucleoside triphosphate diphosphatase: PSAKL28_12750.
ADP-ribose => D-Ribose 5-phosphate. ADP-ribose + H2O <=> AMP + D-Ribose 5-phosphate (R01054, EC 3.6.1.13, 3.6.1.-). Catalysed by ADP-ribose diphosphatase: PSAKL28_48180, PSAKL28_32330; ADP compounds hydrolase: PSAKL28_02810.
alpha-D-Ribose 1-phosphate <=> D-Ribose 5-phosphate (R01057, EC 5.4.2.2). Catalysed by phosphoglucomutase: PSAKL28_23100; phosphomannomutase / phosphoglucomutase: PSAKL28_51510.
XTP => Xanthosine 5'-phosphate. XTP + H2O <=> Xanthosine 5'-phosphate + Diphosphate (R02720, EC 3.6.1.66). Catalysed by XTP/dITP diphosphohydrolase: PSAKL28_49920.
dIDP <=> dITP. ATP + dIDP <=> ADP + dITP (R03530, EC 2.7.4.6). Catalysed by nucleoside-diphosphate kinase: PSAKL28_43580.
dITP => 2'-Deoxyinosine 5'-phosphate. dITP + H2O <=> 2'-Deoxyinosine 5'-phosphate + Diphosphate (R03531, EC 3.6.1.66). Catalysed by XTP/dITP diphosphohydrolase: PSAKL28_49920.
3'-AMP => Adenosine. 3'-AMP + H2O <=> Adenosine + Orthophosphate (R01562, EC 3.1.3.6). Catalysed by 5'/3'-nucleotidase: PSAKL28_40820.
Guanosine 3'-phosphate => Guanosine. Guanosine 3'-phosphate + H2O <=> Guanosine + Orthophosphate (R02148, EC 3.1.3.6). Catalysed by 5'/3'-nucleotidase: PSAKL28_40820.
Sulfate => Adenylyl sulfate. ATP + Sulfate <=> Diphosphate + Adenylyl sulfate (R00529, EC 2.7.7.4). Catalysed by bifunctional enzyme CysN/CysC: PSAKL28_08940; sulfate adenylyltransferase subunit 2: PSAKL28_08930.
Adenylyl sulfate => 3'-Phosphoadenylyl sulfate. ATP + Adenylyl sulfate <=> ADP + 3'-Phosphoadenylyl sulfate (R00509, EC 2.7.1.25). Catalysed by adenylylsulfate kinase: PSAKL28_52530; bifunctional enzyme CysN/CysC: PSAKL28_08940.

## Modules complete in this genome
De novo purine biosynthesis, PRPP + glutamine => IMP (M00048)
Adenine ribonucleotide biosynthesis, IMP => ADP,ATP (M00049)
Guanine ribonucleotide biosynthesis, IMP => GDP,GTP (M00050)
Deoxyribonucleotide biosynthesis, ADP/GDP/CDP/UDP => dATP/dGTP/dCTP/dUTP (M00053)
PRPP biosynthesis, ribose-5P => PRPP (M00005)
Guanine ribonucleotide degradation, GMP => Urate (M00959)
Adenine ribonucleotide degradation, AMP => Urate (M00958)
